FAD biosynthesis in Prosthecobacter vanneervenii

Class: Cofactor biosynthesis. Proteins placed by automatic annotation (unreviewed entries).

Sub-pathway: FAD from FMN
Step 1 of 1: FAD synthase (EC 2.7.7.2); riboflavin kinase (EC 2.7.1.26). Genes: HNQ65_002566 (A0A7W7YB68)
  FMN + ATP + H(+) = FAD + diphosphate [RHEA:17237]
  riboflavin + ATP = FMN + ADP + H(+) [RHEA:14357]
